RNA biosynthesis > transcriptional regulation > NIN-like  transcription factor superfamily
Carpinus fangiana, MapMan bin assignment (PLAZA 5.0)

Identifier: 15.5.6
Parent bin: RNA biosynthesis > transcriptional regulation
Child terms with annotated genes: RNA biosynthesis > transcriptional regulation > NIN-like  transcription factor superfamily > transcription factor (RKD) (3); RNA biosynthesis > transcriptional regulation > NIN-like  transcription factor superfamily > transcription factor (NLP) (3)

RNA biosynthesis > transcriptional regulation > NIN-like  transcription factor superfamily > transcription factor (RKD) (3):
- Cfa007075
- Cfa018005
- Cfa016240

RNA biosynthesis > transcriptional regulation > NIN-like  transcription factor superfamily > transcription factor (NLP) (3):
Cfa005352, Cfa011968, Cfa014095
